# Tryptophan metabolism - Teleopsis dalmanni (Malaysian stalk-eyed fly)
KEGG pathway tda00380
Organism: Teleopsis dalmanni (Malaysian stalk-eyed fly) (Eukaryotes > Animals > Insects > Diptera)
Projected from a reference pathway through KEGG orthologs, so not all of it need apply to this organism.
Class: Metabolism > Amino acid metabolism

Melatonin biosynthesis, animals, tryptophan => serotonin => melatonin (module M00037, partly present)
1) L-Tryptophan => 5-Hydroxy-L-tryptophan. Tetrahydrobiopterin + L-Tryptophan + Oxygen <=> 5-Hydroxy-L-tryptophan + Dihydrobiopterin + H2O (R01814, EC 1.14.16.4). Catalysed by tryptophan 5-monooxygenase: 119672813, 119673169.
2) 5-Hydroxy-L-tryptophan => Serotonin. 5-Hydroxy-L-tryptophan <=> Serotonin + CO2 (R02701, EC 4.1.1.28). Catalysed by aromatic-L-amino-acid/L-tryptophan decarboxylase: 119688029.
3) Serotonin => N-Acetylserotonin. Acetyl-CoA + Serotonin <=> CoA + N-Acetylserotonin (R02911, EC 2.3.1.87). Catalysed by arylalkylamine N-acetyltransferase: speck (119684719).
4) N-Acetylserotonin => Melatonin. Reaction R03130. No gene is listed for this step.

Further reactions
  L-Kynurenine => 3-Hydroxy-L-kynurenine. L-Kynurenine + Oxygen + NADPH + H+ <=> 3-Hydroxy-L-kynurenine + NADP+ + H2O (R01960, EC 1.14.13.9). Catalysed by kynurenine 3-monooxygenase: cn (119679289).
  L-Tryptophan => Tryptamine. L-Tryptophan <=> Tryptamine + CO2 (R00685, EC 4.1.1.105, 4.1.1.28). Catalysed by aromatic-L-amino-acid/L-tryptophan decarboxylase: 119688029.
  3-Hydroxyanthranilate => Cinnavalininate. 2 3-Hydroxyanthranilate + 4 Oxygen <=> Cinnavalininate + 2 Superoxide + 2 Hydrogen peroxide + 2 H+ (R02670, EC 1.11.1.6). Catalysed by catalase: 119669454, 119684402.
  Indole-3-acetaldehyde => Indole-3-acetate. Indole-3-acetaldehyde + NAD+ + H2O <=> Indole-3-acetate + NADH + H+ (R02678, EC 1.2.1.3). Catalysed by aldehyde dehydrogenase (NAD+): 119676470, 119681506, 119682048, 119685398, 119685399; aldehyde dehydrogenase family 7 member A1: Aldh7A1 (119668500), 119688834.
  L-Kynurenine => 4-(2-Aminophenyl)-2,4-dioxobutanoate. L-Kynurenine + 2-Oxoglutarate <=> 4-(2-Aminophenyl)-2,4-dioxobutanoate + L-Glutamate (R01956, EC 2.6.1.7). Catalysed by kynurenine---oxoglutarate transaminase / cysteine-S-conjugate beta-lyase / glutamine---phenylpyruvate transaminase: Kyat (119685744).
  3-Hydroxy-L-kynurenine => 4-(2-Amino-3-hydroxyphenyl)-2,4-dioxobutanoate. 3-Hydroxy-L-kynurenine + 2-Oxoglutarate <=> 4-(2-Amino-3-hydroxyphenyl)-2,4-dioxobutanoate + L-Glutamate (R04171, EC 2.6.1.7). Catalysed by kynurenine---oxoglutarate transaminase / cysteine-S-conjugate beta-lyase / glutamine---phenylpyruvate transaminase: Kyat.
  3-Hydroxykynurenamine => 4,8-Dihydroxyquinoline. 3-Hydroxykynurenamine + Oxygen <=> 4,8-Dihydroxyquinoline + Ammonia + Hydrogen peroxide (R04907, EC 1.4.3.4). Catalysed by monoamine oxidase: shps (119688307).
  2-Oxoadipate => Glutaryl-CoA. 2-Oxoadipate + CoA + NAD+ <=> Glutaryl-CoA + CO2 + NADH + H+ (R01933, EC 1.2.1.-). Catalysed by dihydrolipoyl dehydrogenase: 119668171, 119668234; 2-oxoglutarate dehydrogenase E2 component (dihydrolipoamide succinyltransferase): 119680208; 2-oxoadipate dehydrogenase E1 component: 119682611, 119683263.
  Glutaryl-CoA => Crotonoyl-CoA. Glutaryl-CoA + Electron-transferring flavoprotein <=> Crotonoyl-CoA + Reduced electron-transferring flavoprotein + CO2 (R02488, EC 1.3.8.6). Catalysed by glutaryl-CoA dehydrogenase: 119672050, 119672052.
  Crotonoyl-CoA => (S)-3-Hydroxybutanoyl-CoA. (S)-3-Hydroxybutanoyl-CoA <=> Crotonoyl-CoA + H2O (R03026, EC 4.2.1.17). Catalysed by enoyl-CoA hydratase: 119667479, 119683601, 119684321; enoyl-CoA hydratase / long-chain 3-hydroxyacyl-CoA dehydrogenase: Mtpalpha (119672112).
  Acetoacetyl-CoA => Acetyl-CoA. 2 Acetyl-CoA <=> CoA + Acetoacetyl-CoA (R00238, EC 2.3.1.9). Catalysed by acetyl-CoA C-acetyltransferase: Acat1 (119671519), Acat2 (119671826).
  5-Hydroxykynurenine => 5-Hydroxykynurenamine. 5-Hydroxykynurenamine + CO2 <=> 5-Hydroxykynurenine (R04909, EC 4.1.1.28). Catalysed by aromatic-L-amino-acid/L-tryptophan decarboxylase: 119688029.
  5-Hydroxykynurenamine => 4,6-Dihydroxyquinoline. 5-Hydroxykynurenamine + H2O + Oxygen <=> 4,6-Dihydroxyquinoline + Ammonia + Hydrogen peroxide + H2O (R04908, EC 1.4.3.4). Catalysed by monoamine oxidase: shps.
  Serotonin => 5-Hydroxyindoleacetaldehyde. Serotonin + H2O + Oxygen <=> 5-Hydroxyindoleacetaldehyde + Ammonia + Hydrogen peroxide (R02908, EC 1.4.3.4). Catalysed by monoamine oxidase: shps.
  5-Hydroxyindoleacetaldehyde => 5-Hydroxyindoleacetate. 5-Hydroxyindoleacetaldehyde + NAD+ + H2O <=> 5-Hydroxyindoleacetate + H+ + NADH (R04903, EC 1.2.1.3). Catalysed by aldehyde dehydrogenase (NAD+): 119676470, 119681506, 119682048, 119685398, 119685399; aldehyde dehydrogenase family 7 member A1: Aldh7A1, 119688834.
  Tryptamine => Indole-3-acetaldehyde. Tryptamine + H2O + Oxygen <=> Indole-3-acetaldehyde + Ammonia + Hydrogen peroxide (R02173, EC 1.4.3.4). Catalysed by monoamine oxidase: shps.
